FMN biosynthesis in Drymodes brunneopygia

Class: Cofactor biosynthesis. Proteins placed by automatic annotation (unreviewed entries).

Sub-pathway: FMN from riboflavin (ATP route)
Step 1 of 1: riboflavin kinase (EC 2.7.1.26). Genes: Rfk (DRYBRU_R06217, A0A7L3KYF6)
  riboflavin + ATP = FMN + ADP + H(+) [RHEA:14357]
